One subsystem of EMBL GEMs Massiliomicrobiota timonensis SN16, a genome-scale metabolic model of Massiliomicrobiota timonensis SN16: 13 reactions and 2 genes.
The model file names no subsystems; reactions are grouped by the subsystem or pathway that their identifiers have in BiGG, VMH, KEGG or MetaCyc, so a group may be only a fragment of its pathway.

reaction | equation | compartment | EC | gene rule | PMID
Murein D,D-endopeptidase (murein4px4p) (periplasm) | H2O + Two disacharide linked murein units, tetrapeptide corsslinked tetrapeptide (A2pm->D-ala) (middle of chain) -> Two linked disacharide tetrapeptide murein units (uncrosslinked, middle of chain) | periplasm | - | - | -
Murein lytic transglycosylase (murein4p4p) (periplasm) | Two linked disacharide tetrapeptide murein units (uncrosslinked, middle of chain) -> 2 N-Acetyl-D-glucosamine(anhydrous)N-Acetylmuramyl-tetrapeptide | periplasm | - | WP_083431129.1 | -
N-Acetyl-D-glucosamine(anhydrous)N-Acetylmuramyl-tetrapeptide L,D-carboxypeptidase (periplasmic) | N-Acetyl-D-glucosamine(anhydrous)N-Acetylmuramyl-tetrapeptide + H2O -> D-Alanine + N-Acetyl-D-glucosamine(anhydrous)N-Acetylmuramyl-tripeptide | periplasm | - | - | -
N-Acetyl-D-glucosamine(anhydrous)N-Acetylmuramyl-tripeptide amidase (periplasm) | N-Acetyl-D-glucosamine(anhydrous)N-Acetylmuramyl-tripeptide + H2O -> L-alanine-D-glutamate-meso-2,6-diaminoheptanedioate + N-Acetyl-D-glucosamine(anhydrous)N-Acetylmuramic acid | periplasm | - | - | -
GlcNAc-anhMurNAc tripeptide transport in via proton symport (periplasm) | N-Acetyl-D-glucosamine(anhydrous)N-Acetylmuramyl-tripeptide [periplasm] + H+ [periplasm] -> N-Acetyl-D-glucosamine(anhydrous)N-Acetylmuramyl-tripeptide [cytosol] + H+ [cytosol] | several | - | - | -
N-Acetyl-D-glucosamine(anhydrous)N-Acetylmuramyl-tripeptide beta -1,4-N-acetylglucosaminidase | N-Acetyl-D-glucosamine(anhydrous)N-Acetylmuramyl-tripeptide + H2O -> N-Acetyl-D-glucosamine + 1,6-anhydrous-N-Acetylmuramyl-tripeptide | cytosol | - | - | -
N-acetylglucosamine kinase | N-Acetyl-D-glucosamine + ATP -> N-Acetyl-D-glucosamine 6-phosphate + ADP + H+ | cytosol | 2.7.1.59 | - | -
Anhydrous-N-Acetylmuramyl-tripeptide amidase | 1,6-anhydrous-N-Acetylmuramyl-tripeptide + H2O -> L-alanine-D-glutamate-meso-2,6-diaminoheptanedioate + 1,6-anhydrous-N-Acetylmuramate | cytosol | - | - | -
L-alanyl-gamma-D-glutamyl-meso-diaminopimelate hydrolase | L-alanine-D-glutamate-meso-2,6-diaminoheptanedioate + H2O -> Meso-2,6-Diaminoheptanedioate + L-alanine-D-glutamate | cytosol | - | - | -
L-alanyl-gamma-glutamate epimerase | L-alanine-D-glutamate <-> L-alanine-L-glutamate | cytosol | 5.1.1.20 | - | -
L-alanyl-gamma-L-glutamate peptidase | L-alanine-L-glutamate + H2O -> L-Alanine + L-Glutamate | cytosol | 3.4.13.18 | WP_083431114.1 | -
1,6-anhydrous-N-Acetylmuramate kinase | 1,6-anhydrous-N-Acetylmuramate + ATP + H2O -> N-acetylmuramate 6-phosphate + ADP + H+ | cytosol | - | - | -
Murein lytic transglycosylase (murein4p3p) (periplasm) | Two linked disacharide tetrapeptide and tripeptide murein units (uncrosslinked, middle of chain) -> N-Acetyl-D-glucosamine(anhydrous)N-Acetylmuramyl-tripeptide + N-Acetyl-D-glucosamine(anhydrous)N-Acetylmuramyl-tetrapeptide | periplasm | - | WP_083431129.1 | -

Genes: WP_083431114.1, WP_083431129.1

Subsystem: Murein Recycling